Organism: Atlanticothrix silvestris CENA357. Proteins placed by automatic annotation (unreviewed entries).

Sub-pathway: agmatine from L-arginine
Step 1 of 1: arginine decarboxylase (EC 4.1.1.19). Genes: speA (I8751_00860, A0A8J7H5H2)
  L-arginine + H(+) = agmatine + CO2 [RHEA:17641]

Pathway: agmatine biosynthesis (amine and polyamine biosynthesis) in Atlanticothrix silvestris CENA357.
